# Photosynthesis > calvin cycle > ribulose-1,5-bisphosphat carboxylase/oxygenase (RuBisCo) activity > RuBisCo regulation > ATP-dependent activase (RCA)

Organism: Spirodela polyrhiza
Source: MapMan bin assignment (MapMan store resource 545)

Genes assigned to this bin (2):
- spipo23g0013400
- spipo22g0039000

Identifier: 1.2.1.3.2
Parent bin: Photosynthesis > calvin cycle > ribulose-1,5-bisphosphat carboxylase/oxygenase (RuBisCo) activity > RuBisCo regulation
